Valine, leucine and isoleucine degradation - Acinetobacter vivianii
KEGG pathway aviv00280
Organism: Acinetobacter vivianii (Prokaryotes > Bacteria > other Gammaproteobacteria > Acinetobacter)
Derived from the reference map by orthology, which does not show that the pathway is active here.
Class: Metabolism > Amino acid metabolism

Leucine degradation, leucine => acetoacetate + acetyl-CoA (module M00036, partly present):
(1) L-Leucine <=> 4-Methyl-2-oxopentanoate. L-Leucine + 2-Oxoglutarate <=> 4-Methyl-2-oxopentanoate + L-Glutamate (R01090, EC 2.6.1.42). Catalysed by branched-chain amino acid aminotransferase: LF296_15565.
(2) 4-Methyl-2-oxopentanoate + Enzyme N6-(lipoyl)lysine => [Dihydrolipoyllysine-residue (2-methylpropanoyl)transferase] S-(3-methylbutanoyl)dihydrolipoyllysine. Reaction R07601 then R07602. No gene is listed for this step.
(3) [Dihydrolipoyllysine-residue (2-methylpropanoyl)transferase] S-(3-methylbutanoyl)dihydrolipoyllysine => 3-Methylbutanoyl-CoA + Enzyme N6-(dihydrolipoyl)lysine. Reaction R04097. No gene is listed for this step.
(4) Enzyme N6-(dihydrolipoyl)lysine => Enzyme N6-(lipoyl)lysine. Enzyme N6-(dihydrolipoyl)lysine + NAD+ <=> Enzyme N6-(lipoyl)lysine + NADH + H+ (R07618, EC 1.8.1.4). Catalysed by dihydrolipoyl dehydrogenase: lpdA (LF296_14360).
(5) From the product of step 3: 3-Methylbutanoyl-CoA => 3-Methylcrotonyl-CoA. 3-Methylbutanoyl-CoA + FAD <=> 3-Methylcrotonyl-CoA + FADH2 (R04095, EC 1.3.8.4, 1.3.8.7). Catalysed by acyl-CoA dehydrogenase: LF296_08200, LF296_12260, LF296_15920, LF296_18400; isovaleryl-CoA dehydrogenase: LF296_11115.
(6) 3-Methylcrotonyl-CoA => 3-Methylglutaconyl-CoA. ATP + 3-Methylcrotonyl-CoA + HCO3- <=> ADP + Orthophosphate + 3-Methylglutaconyl-CoA (R04138, EC 6.4.1.4). Catalysed by 3-methylcrotonyl-CoA carboxylase alpha subunit: LF296_11130; 3-methylcrotonyl-CoA carboxylase beta subunit: LF296_11120.
(7) 3-Methylglutaconyl-CoA <=> (S)-3-Hydroxy-3-methylglutaryl-CoA. (S)-3-Hydroxy-3-methylglutaryl-CoA <=> 3-Methylglutaconyl-CoA + H2O (R02085, EC 4.2.1.18). Catalysed by methylglutaconyl-CoA hydratase: LF296_11125.
(8) (S)-3-Hydroxy-3-methylglutaryl-CoA => Acetoacetate. (S)-3-Hydroxy-3-methylglutaryl-CoA <=> Acetyl-CoA + Acetoacetate (R01360, EC 4.1.3.4). Catalysed by hydroxymethylglutaryl-CoA lyase: LF296_11135.

Further reactions:
- Propanoyl-CoA => (S)-Methylmalonyl-CoA. ATP + Propanoyl-CoA + HCO3- <=> ADP + Orthophosphate + (S)-Methylmalonyl-CoA (R01859, EC 6.4.1.3). Catalysed by acetyl-CoA/propionyl-CoA/long-chain acyl-CoA carboxylase, biotin carboxylase, biotin carboxyl carrier protein: LF296_12165.
- (S)-2-Methylbutanoyl-CoA => 2-Methylbut-2-enoyl-CoA. (S)-2-Methylbutanoyl-CoA + Acceptor <=> 2-Methylbut-2-enoyl-CoA + Reduced acceptor (R03172, EC 1.3.8.1, 1.3.8.7). Catalysed by butyryl-CoA dehydrogenase: LF296_17835; acyl-CoA dehydrogenase: LF296_08200, LF296_12260, LF296_15920, LF296_18400.
- 2-Methylbut-2-enoyl-CoA => (2S,3S)-3-Hydroxy-2-methylbutanoyl-CoA. (2S,3S)-3-Hydroxy-2-methylbutanoyl-CoA <=> 2-Methylbut-2-enoyl-CoA + H2O (R04204, EC 4.2.1.17). Catalysed by enoyl-CoA hydratase: LF296_08250, LF296_11205, LF296_17830; 3-hydroxyacyl-CoA dehydrogenase / enoyl-CoA hydratase / 3-hydroxybutyryl-CoA epimerase: LF296_15245; 3-hydroxyacyl-CoA dehydrogenase / enoyl-CoA hydratase / 3-hydroxybutyryl-CoA epimerase / enoyl-CoA isomerase: fadB (LF296_16880).
- (2S,3S)-3-Hydroxy-2-methylbutanoyl-CoA <=> 2-Methylacetoacetyl-CoA. (2S,3S)-3-Hydroxy-2-methylbutanoyl-CoA + NAD+ <=> 2-Methylacetoacetyl-CoA + NADH + H+ (R04203, EC 1.1.1.35). Catalysed by 3-hydroxyacyl-CoA dehydrogenase / enoyl-CoA hydratase / 3-hydroxybutyryl-CoA epimerase: LF296_15245; 3-hydroxyacyl-CoA dehydrogenase / enoyl-CoA hydratase / 3-hydroxybutyryl-CoA epimerase / enoyl-CoA isomerase: fadB.
- 2-Methylacetoacetyl-CoA => Propanoyl-CoA + Acetyl-CoA. Propanoyl-CoA + Acetyl-CoA <=> CoA + 2-Methylacetoacetyl-CoA (R00927, EC 2.3.1.16). Catalysed by acetyl-CoA acyltransferase: fadA (LF296_16885).
- Acetyl-CoA <=> Acetoacetyl-CoA. 2 Acetyl-CoA <=> CoA + Acetoacetyl-CoA (R00238, EC 2.3.1.16, 2.3.1.9). Catalysed by acetyl-CoA C-acetyltransferase: LF296_06945, LF296_15185, LF296_15240; acetyl-CoA acyltransferase: fadA.
- 2-Methylpropanoyl-CoA => 2-Methylprop-2-enoyl-CoA. 2-Methylpropanoyl-CoA + Acceptor <=> 2-Methylprop-2-enoyl-CoA + Reduced acceptor (R02661, EC 1.3.8.1, 1.3.8.7). Catalysed by butyryl-CoA dehydrogenase: LF296_17835; acyl-CoA dehydrogenase: LF296_08200, LF296_12260, LF296_15920, LF296_18400.
- 2-Methylprop-2-enoyl-CoA => (S)-3-Hydroxyisobutyryl-CoA. 2-Methylprop-2-enoyl-CoA + H2O <=> (S)-3-Hydroxyisobutyryl-CoA (R04224, EC 4.2.1.17). Catalysed by enoyl-CoA hydratase: LF296_08250, LF296_11205, LF296_17830; 3-hydroxyacyl-CoA dehydrogenase / enoyl-CoA hydratase / 3-hydroxybutyryl-CoA epimerase: LF296_15245; 3-hydroxyacyl-CoA dehydrogenase / enoyl-CoA hydratase / 3-hydroxybutyryl-CoA epimerase / enoyl-CoA isomerase: fadB.
- (S)-3-Hydroxyisobutyrate <=> (S)-Methylmalonate semialdehyde. (S)-3-Hydroxyisobutyrate + NAD+ <=> (S)-Methylmalonate semialdehyde + NADH + H+ (R05066, EC 1.1.1.31). Catalysed by 3-hydroxyisobutyrate dehydrogenase: LF296_08600, mmsB (LF296_17845).
- (S)-Methylmalonate semialdehyde => Methylmalonate. (S)-Methylmalonate semialdehyde + NAD+ + H2O <=> Methylmalonate + NADH + H+ (R03869, EC 1.2.1.3). Catalysed by aldehyde dehydrogenase (NAD+): LF296_04960.
- 3-Methylcrotonyl-CoA <=> 3-Hydroxyisovaleryl-CoA. 3-Hydroxyisovaleryl-CoA <=> 3-Methylcrotonyl-CoA + H2O (R04137, EC 4.2.1.17). Catalysed by enoyl-CoA hydratase: LF296_08250, LF296_11205, LF296_17830; 3-hydroxyacyl-CoA dehydrogenase / enoyl-CoA hydratase / 3-hydroxybutyryl-CoA epimerase: LF296_15245; 3-hydroxyacyl-CoA dehydrogenase / enoyl-CoA hydratase / 3-hydroxybutyryl-CoA epimerase / enoyl-CoA isomerase: fadB.
- L-Valine <=> 3-Methyl-2-oxobutanoic acid. L-Valine + 2-Oxoglutarate <=> 3-Methyl-2-oxobutanoic acid + L-Glutamate (R01214, EC 2.6.1.42). Catalysed by branched-chain amino acid aminotransferase: LF296_15565.
- 2-Methyl-3-oxopropanoate => Propanoyl-CoA. 2-Methyl-3-oxopropanoate + CoA + NAD+ <=> Propanoyl-CoA + CO2 + NADH + H+ (R00922, EC 1.2.1.27). Catalysed by malonate-semialdehyde dehydrogenase (acetylating) / methylmalonate-semialdehyde dehydrogenase: LF296_11080, LF296_17850.
- L-Isoleucine <=> (S)-3-Methyl-2-oxopentanoic acid. L-Isoleucine + 2-Oxoglutarate <=> (S)-3-Methyl-2-oxopentanoic acid + L-Glutamate (R02199, EC 2.6.1.42). Catalysed by branched-chain amino acid aminotransferase: LF296_15565.
- L-3-Aminoisobutanoate <=> (S)-Methylmalonate semialdehyde. L-Alanine + (S)-Methylmalonate semialdehyde <=> Pyruvate + L-3-Aminoisobutanoate (R04187, EC 2.6.1.18). Catalysed by beta-alanine--pyruvate transaminase: LF296_11085.

Other genes on the map:
- LF296_14625: CoA transferase subunit
- LF296_14630: CoA transferase subunit
